Clusters of the STRING functional association network
Organism: Arabidopsis thaliana
Each line gives the genes, then the name.

F4J0K8_ARATH, T14C9.110, MLP4, K16F13.6, F1N19.16 -> Mixed, incl. Pathogenesis-related protein Bet v I family, and Brassinosteroid homeostasis
F15M7.16, F21D18.17, EXPA24, WAK3, T28D5.70 -> Mixed, incl. Calcium-binding EGF-like domain, and Plant-type cell wall modification involved in multidimensional cell growth
MNL12.5, F13P17.17, T10F18.160, CRRSP4, F23H11.4 -> Mixed, incl. Nucleoporin Nup186/Nup192/Nup205, and DnaJ C terminal domain
S1FA1, Q8GXR6_ARATH, STKL1, T14C9.130, GEBP, F7O12.4, F19K6.7, T9J14.12, T12C22.8, F15L12, ORP4C -> Mixed, incl. Protein of unknown function, DUF573, and DNA binding protein S1FA
F2K13.50, F17L21.2, F3I6.13, DTX24, PLP3, T11J7.6, CYP71B5, PLP3A, MDF20.6, Q8W0Z1_ARATH, IAN3, IAN5, T4D2.100, GLR2.3, T4C9.70, XTH26, T4I9.22, SBT3.7, CRK26 -> Mixed, incl. Ferrous iron transport protein B, and Paired amphipathic helix repeat
F2K13.50, CYP71B5, MDF20.6, IAN3, GLR2.3, XTH26, T4I9.22, CRK26 -> Mixed, incl. Periplasmic binding protein, and Ferrous iron transport protein B
S1FA1, T14C9.130, GEBP, F19K6.7, T12C22.8, ORP4C -> Mixed, incl. DNA binding protein S1FA, and Oxysterol-binding protein, conserved site
F17L21.2, F3I6.13, Q8W0Z1_ARATH, IAN5, SBT3.7 -> Ferrous iron transport protein B, and Paired amphipathic helix repeat
F9K23.1, sks16, B3H5U4_ARATH, F24B9.28, JAL8, JAL9, F4IPX8_ARATH, F4J6N7_ARATH, JAL17, JAL18, Q56YK7_ARATH, SOFL1, JAL10, Q8GY81_ARATH, T16L1.290, T27F4.5, ATSOFL2, MDK4.20, MKD10.11, SOB5, F2J10.6, CEP2-2 -> Mixed, incl. SOB-five-Like (SOFL) family, and Jacalin-like lectin domain, plant
sks16, B3H5U4_ARATH, F24B9.28, JAL8, JAL9, F4IPX8_ARATH, JAL17, JAL18, Q56YK7_ARATH, JAL10, T27F4.5, MDK4.20, F2J10.6, CEP2-2 -> Mixed, incl. Jacalin-like lectin domain, plant, and Root cap
B3H5U4_ARATH, F24B9.28, F4IPX8_ARATH, JAL18, Q56YK7_ARATH, T27F4.5 -> Mixed, incl. Malectin domain, and Jacalin-like lectin domain, plant
JAL8, JAL9, JAL10, MDK4.20, F2J10.6 -> Mixed, incl. Root cap, and Venom allergen 5-like
F9K23.1, F4J6N7_ARATH, T16L1.290, ATSOFL2, SOB5 -> SOB-five-Like (SOFL) family, and Cytokinin biosynthetic process
AT3G11325, F4J8U4_ARATH, F13K3.12, BHLH82, F19H22.40, AHL26 -> Mixed, incl. glycerol-3-phosphate 2-O-acyltransferase activity, and P-type ATPase, C-terminal
Q8GXR6_ARATH, STKL1, F7O12.4, T9J14.12, F15L12 -> Alcohol dehydrogenase transcription factor Myb/SANT-like, and Protein of unknown function, DUF573
AT3G62180, F4J0F0_ARATH, T4P13.5, F8B4.80, F4P9.19, T20F6.14, F14M4.12, PME4, PGA3, CPK14, T29E15.10, NPF2.8, PME28, Q3EB02_ARATH, VGDH2, F1L3.25, F12C20.11, PME13, PME21, F14M19.180, T23K23.4, EDA24, MPF21.4, EDA41, DRMH2, MYH19.7, MAC9.3, F4F7.37, F2G14.230, Q9LH93_ARATH, Q9LH95_ARATH, Q9LHA0_ARATH, T4O12.11, PME67, MIF21.3, Q9LVE9_ARATH, PME50, PME49, F7M19_130, LIP2-3, AT59, T4P13.7, Q9MBG7_ARATH, F10O3.13, F17A17.18, PBL22, F14O4.8, F15K19.4, Sks14, T22N4.10, SCPL38 -> Mixed, incl. Pectin catabolic process, and Domain of unknown function DUF1216
AT3G62180, T4P13.5, F8B4.80, T20F6.14, F14M4.12, PME4, PGA3, T29E15.10, NPF2.8, PME28, VGDH2, PME13, PME21, F14M19.180, T23K23.4, EDA24, MPF21.4, EDA41, F4F7.37, F2G14.230, PME67, MIF21.3, PME50, PME49, AT59, F10O3.13, F17A17.18, F15K19.4, Sks14, T22N4.10 -> Mixed, incl. Pectate lyase, N-terminal, and Pectinesterase
AT3G62180, T4P13.5, T20F6.14, F14M4.12, T29E15.10, PME28, PME13, PME21, F14M19.180, T23K23.4, EDA24, MPF21.4, EDA41, F4F7.37, F2G14.230, PME67, MIF21.3, PME50, PME49, F10O3.13, F17A17.18, F15K19.4 -> Mixed, incl. ANTH domain superfamily, and Pectate lyase, N-terminal
AT3G62180, T20F6.14, F14M4.12, T29E15.10, PME28, PME21, T23K23.4, MPF21.4, F4F7.37, F2G14.230, PME67, MIF21.3, PME50, PME49, F10O3.13, F17A17.18, F15K19.4 -> Mixed, incl. ANTH domain superfamily, and Pectate lyase, N-terminal
F14M4.12, PME21, MPF21.4, F2G14.230, PME67, F17A17.18, F15K19.4 -> Pectate lyase, N-terminal, and Plant invertase/pectin methylesterase inhibitor
AT3G62180, T20F6.14, PME28, F4F7.37, MIF21.3, PME50 -> Mixed, incl. Pectate lyase, N-terminal, and ANTH domain
F8B4.80, PME4, PGA3, AT59, Sks14, T22N4.10 -> Mixed, incl. Pectate lyase, N-terminal, and Galacturan 1,4-alpha-galacturonidase activity
F4J0F0_ARATH, F4P9.19, CPK14, Q3EB02_ARATH, F1L3.25, F12C20.11, DRMH2, MYH19.7, MAC9.3, Q9LH93_ARATH, Q9LH95_ARATH, Q9LHA0_ARATH, T4O12.11, Q9LVE9_ARATH, F7M19_130, LIP2-3, T4P13.7, Q9MBG7_ARATH, PBL22, F14O4.8, SCPL38 -> Mixed, incl. Domain of unknown function DUF1216, and Dormancy/auxin associated protein
F4P9.19, CPK14, Q3EB02_ARATH, F1L3.25, F12C20.11, MYH19.7, Q9LHA0_ARATH, T4O12.11, Q9LVE9_ARATH, F7M19_130, LIP2-3, T4P13.7, PBL22, F14O4.8, SCPL38 -> Mostly uncharacterized, incl. Munc13 homology 1, and SRC2/BAP, C2 domain
Q3EB02_ARATH, MYH19.7, Q9LHA0_ARATH, T4P13.7, SCPL38 -> Mixed, incl. Serine carboxypeptidases, histidine active site
F4P9.19, F1L3.25, F12C20.11, Q9LVE9_ARATH, F7M19_130, F14O4.8 -> Mixed, incl. Munc13 homology 1, and SRC2/BAP, C2 domain
F4J0F0_ARATH, DRMH2, MAC9.3, Q9LH95_ARATH, Q9MBG7_ARATH -> Domain of unknown function DUF1216, and Dormancy/auxin associated protein
Q3E927_ARATH, Q5XVC1_ARATH, F4I4.70, SBT3.16, CHX6a, MQB2.7, Q9LH92_ARATH, Q9LHL1_ARATH, SAUR47, SPH23, F18O21.140, T4P13.8, T4P13.6, F25C20.8, F11C10.5, F11M15.11 -> Mostly uncharacterized, incl. Maintenance of DNA repeat elements, and Protein of unknown function DUF3511
Q3E927_ARATH, Q5XVC1_ARATH, F4I4.70, SBT3.16, MQB2.7, SPH23, T4P13.8, T4P13.6, F25C20.8, F11C10.5, F11M15.11 -> Mostly uncharacterized, incl. Maintenance of DNA repeat elements, and Protein of unknown function DUF3511
Q3E927_ARATH, Q5XVC1_ARATH, F4I4.70, SBT3.16, T4P13.8, F25C20.8 -> Mixed, incl. Maintenance of DNA repeat elements, and Protein of unknown function DUF3511
MQB2.7, SPH23, T4P13.6, F11C10.5, F11M15.11 -> Mixed, incl. Plant self-incompatibility S1
F20P5.3, F4K829_ARATH, F6N7.6, ASK2, HSD4, TULP6, AGD13, TULP7, PXG5, F28P22.2, BCP1, F5D14.4, HSD7, DAF1, PERK11, F8L21.60, PCR11 -> Mixed, incl. Tubby, C-terminal, conserved site, and Pollen sperm cell differentiation
F20P5.3, F6N7.6, ASK2, TULP6, AGD13, F28P22.2, BCP1, F5D14.4, DAF1, PERK11, F8L21.60, PCR11 -> Mixed, incl. ADP-ribosylation factor GTPase-activating protein AGD11/12/13, and Pollen sperm cell differentiation
ASK2, TULP6, AGD13, DAF1, PCR11 -> Mixed, incl. ADP-ribosylation factor GTPase-activating protein AGD11/12/13, and Tubby, C-terminal, conserved site
F4K829_ARATH, HSD4, TULP7, PXG5, HSD7 -> Mixed, incl. 17-beta-hydroxysteroid dehydrogenase (NADP+) activity, and Plant seed peroxidase activity
F5A18.10, AT2G31432, B3H4N5_ARATH, C/VIF1, F10B6.30, F4I8Y4_ARATH, F4JHP1_ARATH, T8I13.18, dl3915c, CSLD1, GAUT13, Q1G390_ARATH, Q1G3V3_ARATH, F25P12.14, F14I3.26, PME66, T14P4.25, PME5, CINV2, PMEI3, PPME1, Q84X19_ARATH, GAUT14, GAUT5, T2J15.8, MBB18.16, MPF21.8, MPF21.7, MPF21.6, MPF21.5, K16H17.8, MQD22.12, MQD22.11, MQD22.9, MQD22.8, MQD22.7, T24C10.9, PMEI1, PMEI2, MMI9.17, PME48, F26K9_140, F1I16_90, EXPB5, GAUT6, T16B5.9, PMEI4, APPB1, PMEI5, CSLD4 -> Invertase/pectin methylesterase inhibitor domain superfamily, and Plant galacturonosyltransferase GAUT
AT2G31432, B3H4N5_ARATH, F4I8Y4_ARATH, F4JHP1_ARATH, T8I13.18, dl3915c, Q1G390_ARATH, Q1G3V3_ARATH, F25P12.14, F14I3.26, PME66, T14P4.25, CINV2, Q84X19_ARATH, T2J15.8, MBB18.16, MPF21.8, MPF21.7, MPF21.6, MPF21.5, K16H17.8, MQD22.12, MQD22.11, MQD22.9, MQD22.8, MQD22.7, T24C10.9, F26K9_140, F1I16_90, APPB1 -> Mixed, incl. Pectinesterase inhibitor, plant, and Pla a 1-like
AT2G31432, B3H4N5_ARATH, F4I8Y4_ARATH, F4JHP1_ARATH, T8I13.18, Q1G390_ARATH, F25P12.14, F14I3.26, T14P4.25, Q84X19_ARATH, T2J15.8, MBB18.16, MPF21.8, MPF21.7, MPF21.6, MPF21.5, K16H17.8, MQD22.12, MQD22.11, MQD22.7, T24C10.9, F1I16_90 -> Mixed, incl. Pectinesterase inhibitor, plant, and Pla a 1-like
AT2G31432, F4I8Y4_ARATH, F4JHP1_ARATH, T8I13.18, Q1G390_ARATH, F25P12.14, F14I3.26, T14P4.25, Q84X19_ARATH, T2J15.8, MBB18.16, MPF21.7, MPF21.6, MPF21.5, K16H17.8, T24C10.9, F1I16_90 -> Pectinesterase inhibitor, plant, and Plant invertase/pectin methylesterase inhibitor
F4JHP1_ARATH, Q1G390_ARATH, F14I3.26, T14P4.25, Q84X19_ARATH, T2J15.8, MPF21.7, K16H17.8, T24C10.9, F1I16_90 -> Pectinesterase inhibitor, plant, and Plant invertase/pectin methylesterase inhibitor
